A KEGG organism pathway
Organism: Ictidomys tridecemlineatus (thirteen-lined ground squirrel) (Eukaryotes > Animals > Mammals > Rodents)
Projected from a reference pathway through KEGG orthologs, so not all of it need apply to this organism.

[Interactions and regulation (reference wiring, genes placed by orthology)]
- Hspb1 indirectly inhibits Nfkb1/Rela.
- Gna11 group (Gna11, Gna15, 101971998 [GNAQ], 101971412 [GNA14]) indirectly activates Plcb1 group (Plcb1, Plcb2, Plcb3, Plcb4).
- Plcb1 group activates Prkca/Prkcb/Prkcg via Diacylglycerol.
- Gnal/101967288 [GNAS]/101971027 [GNAS] indirectly activates Adcy1.
- Il1b activates Il1r1/Il1r2.
- Il1r1/Il1r2 indirectly activates Nfkb1/Rela.
- The complex of Cd14 + Tlr2/Tlr4 indirectly activates Nfkb1/Rela.
- Itgb2/Itgam activates Pik3r1 group (Pik3r1, Pik3r2, Pik3r3, Pik3cb, Pik3ca, Pik3cd, 101962660 [PIK3CA_B_D], 101965906 [PIK3CA_B_D], 101968896 [PIK3CA_B_D]).
- Pik3r1 group indirectly activates Hydrogen peroxide.
- Prdx1 inhibits Hydrogen peroxide.
- Serpinb13 group (Serpinb13, Serpinb10, 101965573 [SERPINB], 101967274 [SERPINB], 101968119 [SERPINB], 101973049 [SERPINB], 101974823 [SERPINB]) inhibits 101959956 [CTSG].

[Genes]
- 101962660: phosphatidylinositol-4,5-bisphosphate 3-kinase catalytic subunit alpha/beta/delta [K00922; EC 2.7.1.153]
- 101965906: phosphatidylinositol-4,5-bisphosphate 3-kinase catalytic subunit alpha/beta/delta [K00922; EC 2.7.1.153]
- 101968896: phosphatidylinositol-4,5-bisphosphate 3-kinase catalytic subunit alpha/beta/delta [K00922; EC 2.7.1.153]
- Pik3cb (101970750): phosphatidylinositol 4,5-bisphosphate 3-kinase catalytic subunit beta isoform [K00922; EC 2.7.1.153]
- Pik3ca (101976353): phosphatidylinositol 4,5-bisphosphate 3-kinase catalytic subunit alpha isoform [K00922; EC 2.7.1.153]
- Pik3cd (101978230): phosphatidylinositol 4,5-bisphosphate 3-kinase catalytic subunit delta isoform isoform X1 [K00922; EC 2.7.1.153]
- 101959956: cathepsin G [K01319; EC 3.4.21.20]
- Arg2 (101959033): arginase [K01476; EC 3.5.3.1]
- 101967214: caspase 3 [K02187; EC 3.4.22.56]
- Casp3 (101975129): caspase-3 isoform X1 [K02187; EC 3.4.22.56]
- Nfkb1 (101972573): nuclear factor NF-kappa-B p105 subunit isoform X2 [K02580]
- Pik3r1 (101962360): phosphatidylinositol 3-kinase regulatory subunit alpha isoform X1 [K02649]
- Pik3r2 (101964684): phosphatidylinositol 3-kinase regulatory subunit beta [K02649]
- Pik3r3 (101972903): phosphatidylinositol 3-kinase regulatory subunit gamma [K02649]
- Prkca (101970466): protein kinase C alpha type [K02677; EC 2.7.11.13]
- Tnf (101964913): tumor necrosis factor [K03156]
- C8a (101956854): complement component 8 subunit alpha [K03997]
- C8b (101956560): complement component 8 subunit beta [K03998]
- C8g (101957846): complement component 8 subunit gamma [K03999]
- C9 (101973722): complement component 9 [K04000]
- Prkaca (101963269): cAMP-dependent protein kinase catalytic subunit alpha [K04345; EC 2.7.11.11]
- Prkacb (101967689): cAMP-dependent protein kinase catalytic subunit beta isoform X1 [K04345; EC 2.7.11.11]
- Il1r1 (101961871): interleukin-1 receptor type 1 [K04386]
- Il1r2 (101960146): interleukin-1 receptor type 2 isoform X2 [K04387]
- Cd14 (101976910): monocyte differentiation antigen CD14 [K04391]
- Hspb1 (101964669): heat shock protein beta-1 [K04455]
- Il1b (101963670): interleukin-1 beta [K04519]
- 101967288: guanine nucleotide-binding protein G(s) subunit alpha [K04632]
- 101971027: guanine nucleotide-binding protein G(s) subunit alpha [K04632]
- Gnal (101971840): guanine nucleotide-binding protein G(olf) subunit alpha [K04633]
- 101971998: guanine nucleotide-binding protein G(q) subunit alpha [K04634]
- Gna11 (101964680): guanine nucleotide-binding protein subunit alpha-11 [K04635]
- 101971412: guanine nucleotide-binding protein subunit alpha-14 [K04636]
- Gna15 (101970761): guanine nucleotide-binding protein subunit alpha-15 [K04637]
- Ifng (101969024): interferon gamma [K04687]
- Rela (101955316): transcription factor p65 [K04735]
- Il6 (101955981): LOW QUALITY PROTEIN: interleukin-6 [K05405]
- Il12a (101968822): interleukin-12 subunit alpha [K05406]
- Il12b (101973239): interleukin-12 subunit beta isoform X2 [K05425]
- Csf2 (101976851): granulocyte-macrophage colony-stimulating factor [K05427]
- Il10 (101976177): interleukin-10 [K05443]
- 101954372: C-X-C motif chemokine 1/2/3 [K05505]
- 101964412: C-X-C motif chemokine 1/2/3 [K05505]
- Lamc1 (101968002): laminin subunit gamma-1 [K05635]
- Lamb1 (101975277): laminin subunit beta-1 [K05636]
- Lama1 (101964329): laminin subunit alpha-1 [K05637]
- Lama2 (101972502): laminin subunit alpha-2 isoform X1 [K05637]
- Actn4 (101955555): alpha-actinin-4 isoform X3 [K05699]
- Actn1 (101960860): alpha-actinin-1 isoform X1 [K05699]
- Vcl (101965728): vinculin isoform X1 [K05700]
- Fn1 (101962971): fibronectin isoform X1 [K05717]
- Ptk2 (101973091): focal adhesion kinase 1 isoform X1 [K05725; EC 2.7.10.2]
- Plcb1 (101954421): 1-phosphatidylinositol 4,5-bisphosphate phosphodiesterase beta-1 isoform X1 [K05858; EC 3.1.4.11]
- Plcb2 (101958232): 1-phosphatidylinositol 4,5-bisphosphate phosphodiesterase beta-2 isoform X1 [K05858; EC 3.1.4.11]
- Plcb3 (101961077): 1-phosphatidylinositol 4,5-bisphosphate phosphodiesterase beta-3 isoform X1 [K05858; EC 3.1.4.11]
- Plcb4 (101978560): 1-phosphatidylinositol 4,5-bisphosphate phosphodiesterase beta-4 [K05858; EC 3.1.4.11]
- Col1a2 (101955693): collagen alpha-2(I) chain [K06236]
- Col1a1 (101964364): collagen alpha-1(I) chain [K06236]
- Col4a3 (101954537): collagen alpha-3(IV) chain isoform X1 [K06237]
- Col4a4 (101954822): collagen alpha-4(IV) chain [K06237]
- Col4a1 (101956019): collagen alpha-1(IV) chain [K06237]
- Col4a6 (101960280): collagen alpha-6(IV) chain isoform X1 [K06237]
- Col4a2 (101965194): collagen alpha-2(IV) chain isoform X1 [K06237]
- Col4a5 (101978576): collagen alpha-5(IV) chain [K06237]
- Lama5 (101960481): laminin subunit alpha-5 [K06240]
- Lama3 (101971816): laminin, alpha 3/5 [K06240]
- Lama4 (101966263): laminin subunit alpha-4 isoform X2 [K06241]
- Lamb2 (101962761): laminin subunit beta-2 isoform X1 [K06243]
- Lamb3 (101971819): laminin subunit beta-3 [K06244]
- Lamb4 (101978449): laminin subunit beta-4 [K06245]
- Lamc2 (101967724): laminin subunit gamma-2 [K06246]
- Lamc3 (101965997): laminin subunit gamma-3 [K06247]
- Cd1e (101958725): T-cell surface glycoprotein CD1e, membrane-associated [K06448]
- 101959005: T-cell surface glycoprotein CD1 [K06448]
- 101961970: T-cell surface glycoprotein CD1 [K06448]
- 101962829: T-cell surface glycoprotein CD1 [K06448]
- 101963108: T-cell surface glycoprotein CD1 [K06448]
- 101963226: T-cell surface glycoprotein CD1 [K06448]
- 101963390: T-cell surface glycoprotein CD1 [K06448]
- 101964256: T-cell surface glycoprotein CD1 [K06448]
- 101964526: T-cell surface glycoprotein CD1 [K06448]
- 101965411: T-cell surface glycoprotein CD1 [K06448]
- 101965699: T-cell surface glycoprotein CD1 [K06448]
- 101966292: T-cell surface glycoprotein CD1 [K06448]
- 101966583: T-cell surface glycoprotein CD1 [K06448]
- 101967155: T-cell surface glycoprotein CD1 [K06448]
- 101975458: T-cell surface glycoprotein CD1 [K06448]
- Cd1c (101975739): LOW QUALITY PROTEIN: T-cell surface glycoprotein CD1c [K06448]
- 110599557: T-cell surface glycoprotein CD1 [K06448]
- Itgam (101974670): integrin alpha-M [K06461]
- Itgb2 (101964244): integrin beta-2 [K06464]
- Rab5a (101969627): ras-related protein Rab-5A [K07887]
- Rab5b (101954569): ras-related protein Rab-5B isoform X1 [K07888]
- Rab5c (101965324): ras-related protein Rab-5C [K07889]
- Rab7a (101959586): ras-related protein Rab-7a [K07897; EC 3.6.5.2]
- Rab7b (101967489): Ras-related protein Rab-7B [K07898]
- Adcy1 (101964920): adenylate cyclase type 1 [K08041; EC 4.6.1.1]
- Cxcl8 (101964975): interleukin 8 [K10030]
- 120892254: interleukin 8 [K10030]
- Tlr2 (101969128): toll-like receptor 2 [K10159]
- Tlr4 (101955169): toll-like receptor 4 isoform X1 [K10160]
- Muc2 (101967639): mucin-2 [K10955]
- Nos2 (101971227): nitric oxide synthase, inducible [K13241; EC 1.14.13.39]
- Prdx1 (101970006): peroxiredoxin 1 [K13279; EC 1.11.1.24]
- Tgfb1 (101969993): transforming growth factor beta-1 proprotein [K13375]
- Tgfb2 (101967599): transforming growth factor beta-2 proprotein isoform X2 [K13376]
- Tgfb3 (101961791): transforming growth factor beta-3 proprotein [K13377]
- 101965573: serpin B9-like [K13963]
- 101967274: serpin B9-like [K13963]
- 101968119: serpin B6-like [K13963]
- Serpinb13 (101969188): serpin B13 [K13963]
- Serpinb10 (101971699): serpin B10 [K13963]
- 101973049: LOW QUALITY PROTEIN: serpin B13-like [K13963]
- 101974823: serpin B9-like [K13963]
- Prkcb (101954994): protein kinase C beta type [K19662; EC 2.7.11.13]
- Prkcg (101964638): protein kinase C gamma type [K19663; EC 2.7.11.13]
- Col3a1 (101958857): collagen type III alpha [K19720]

Name of this pathway: Amoebiasis - Ictidomys tridecemlineatus (thirteen-lined ground squirrel)
KEGG pathway iti05146
Class: Human Diseases > Infectious disease: parasitic
